Small cell lung cancer - Leopardus geoffroyi (Geoffroy's cat)
KEGG pathway lgf05222
Organism: Leopardus geoffroyi (Geoffroy's cat) (Eukaryotes > Animals > Mammals > Carnivora)
Projected from a reference pathway through KEGG orthologs, so not all of it need apply to this organism.
Class: Human Diseases > Cancer: specific types

[Interactions and regulation (reference wiring, genes placed by orthology)]
  Retinoate/9-cis-Retinoic acid has lost its interaction with the complex of RXRA/RXRB/RXRG + RARB.
  BCL2 inhibits BAX.
  TP53 has lost its interaction with CDKN1A, GADD45G/GADD45A/GADD45B, BAX, BAK1, DDB2 and POLK.
  123596914 [CYC] has lost its interaction with CASP9.
  CASP9 has lost its interaction with CASP3.
  APAF1 has lost its interaction with CASP9.
  E2F1/E2F2/E2F3 dissociates from RB1.
  The complex of MAX + MYC induces expression of the complex of CDK4/CDK6 + CCND1 and CKS1B/CKS2.
  The complex of MAX + MYC inhibits ZBTB17.
  ZBTB17 induces expression of 123593682 [CDKN2B].
  123593682 [CDKN2B] inhibits the complex of CDK4/CDK6 + CCND1.
  The complex of CDK4/CDK6 + CCND1 phosphorylates RB1.
  CKS1B/CKS2 activates SKP2.
  SKP2 inhibits CDKN1B.
  CDKN1B inhibits the complex of CCNE1/CCNE2 + CDK2.
  The complex of CCNE1/CCNE2 + CDK2 phosphorylates RB1.
  LAMC1 group (LAMC1, LAMB1, LAMA1, LAMA2, FN1, COL4A6, COL4A5, COL4A4, COL4A3, COL4A2, COL4A1, LAMA5, LAMA3, LAMA4, LAMB2, LAMB3, LAMB4, LAMC2, LAMC3) activates the complex of ITGB1 + ITGA2B group (ITGA2B, ITGA2, ITGA3, ITGA6, ITGAV).
  The complex of ITGB1 + ITGA2B group activates PTK2.
  PTK2 activates PIK3CD group (PIK3CD, PIK3CA, PIK3CB, PIK3R1, PIK3R2, 123597809 [PIK3R1_2_3]).
  PIK3CD group is linked to AKT2/AKT1/AKT3 via Phosphatidylinositol-3,4,5-trisphosphate.
  AKT2/AKT1/AKT3 activates CHUK/IKBKB/IKBKG by phosphorylation.
  CHUK/IKBKB/IKBKG phosphorylates NFKBIA.
  NFKBIA dissociates from NFKB1/RELA.
  NFKB1/RELA induces expression of CCND1, BIRC2 group (BIRC2, XIAP, BIRC7, 123602233 [BIRC2_3]), BCL2L1, TRAF1 group (TRAF1, TRAF2, TRAF3, TRAF6, TRAF4, TRAF5), PTGS2 and NOS2.
  PTEN has lost its interaction with Phosphatidylinositol-3,4,5-trisphosphate.

[Genes]
  PIK3CD (123599786): phosphatidylinositol-4,5-bisphosphate 3-kinase catalytic subunit alpha/beta/delta [K00922; EC 2.7.1.153]
  PIK3CA (123611221): phosphatidylinositol-4,5-bisphosphate 3-kinase catalytic subunit alpha/beta/delta [K00922; EC 2.7.1.153]
  PIK3CB (123611503): phosphatidylinositol-4,5-bisphosphate 3-kinase catalytic subunit alpha/beta/delta [K00922; EC 2.7.1.153]
  PTEN (123577340): phosphatidylinositol-3,4,5-trisphosphate 3-phosphatase and dual-specificity protein phosphatase PTEN [K01110; EC 3.1.3.16, 3.1.3.48, 3.1.3.67]
  FHIT (123607515): bis(5'-adenosyl)-triphosphatase [K01522; EC 3.6.1.29]
  APAF1 (123591125): apoptotic protease-activating factor [K02084]
  CDK4 (123591923): cyclin-dependent kinase 4 [K02089; EC 2.7.11.22]
  CDK6 (123606425): cyclin-dependent kinase 6 [K02091; EC 2.7.11.22]
  BAX (123578070): apoptosis regulator BAX [K02159]
  BCL2 (123588250): apoptosis regulator Bcl-2 [K02161]
  CASP3 (123585211): caspase 3 [K02187; EC 3.4.22.56]
  CDK2 (123590883): cyclin-dependent kinase 2 [K02206; EC 2.7.11.22]
  CKS1B (123586720): cyclin-dependent kinase regulatory subunit CKS1 [K02219]
  CKS2 (123592797): cyclin-dependent kinase regulatory subunit CKS1 [K02219]
  NFKB1 (123594761): nuclear factor NF-kappa-B p105 subunit [K02580]
  123597809: phosphoinositide-3-kinase regulatory subunit alpha/beta/delta [K02649]
  PIK3R1 (123606583): phosphoinositide-3-kinase regulatory subunit alpha/beta/delta [K02649]
  PIK3R2 (123607407): phosphoinositide-3-kinase regulatory subunit alpha/beta/delta [K02649]
  TRAF1 (123592679): TNF receptor-associated factor 1 [K03172]
  TRAF2 (123593499): TNF receptor-associated factor 2 [K03173; EC 2.3.2.27]
  TRAF3 (123582095): TNF receptor-associated factor 3 [K03174]
  TRAF6 (123601604): TNF receptor-associated factor 6 [K03175; EC 2.3.2.27]
  POLK (123606917): DNA polymerase kappa [K03511; EC 2.7.7.7]
  SKP2 (123577882): F-box and leucine-rich repeat protein 1 (S-phase kinase-associated protein 2) [K03875]
  MYC (123585460): Myc proto-oncogene protein [K04377]
  CASP9 (123597226): caspase 9 [K04399; EC 3.4.22.62]
  GADD45G (123593007): growth arrest and DNA-damage-inducible protein [K04402]
  GADD45A (123598041): growth arrest and DNA-damage-inducible protein [K04402]
  GADD45B (123605061): growth arrest and DNA-damage-inducible protein [K04402]
  TP53 (123604339): tumor protein p53 [K04451]
  MAX (123583992): Max protein [K04453]
  AKT2 (123578945): RAC serine/threonine-protein kinase [K04456; EC 2.7.11.1]
  AKT1 (123584351): RAC serine/threonine-protein kinase [K04456; EC 2.7.11.1]
  AKT3 (123585219): RAC serine/threonine-protein kinase [K04456; EC 2.7.11.1]
  CHUK (123576947): inhibitor of nuclear factor kappa-B kinase subunit alpha [K04467; EC 2.7.11.10]
  CCND1 (123602056): G1/S-specific cyclin-D1 [K04503]
  BCL2L1 (123580336): Bcl-2-like 1 (apoptosis regulator Bcl-X) [K04570]
  123593682: cyclin-dependent kinase inhibitor 2B [K04685]
  XIAP (123595379): E3 ubiquitin-protein ligase XIAP [K04725; EC 2.3.2.27]
  NFKBIA (123583563): NF-kappa-B inhibitor alpha [K04734]
  RELA (123602296): transcription factor p65 [K04735]
  LAMC1 (123584942): laminin, gamma 1 [K05635]
  LAMB1 (123606284): laminin, beta 1 [K05636]
  LAMA1 (123588483): laminin, alpha 1/2 [K05637]
  LAMA2 (123608997): laminin, alpha 1/2 [K05637]
  FN1 (123599427): (RefSeq) fibronectin isoform X1 [K05717]
  ITGB1 (123590499): (RefSeq) integrin beta-1 isoform X1 [K05719]
  PTK2 (123585404): focal adhesion kinase 1 [K05725; EC 2.7.10.2]
  COL4A6 (123595132): collagen type IV alpha [K06237]
  COL4A5 (123595344): collagen type IV alpha [K06237]
  COL4A4 (123599561): collagen type IV alpha [K06237]
  COL4A3 (123599562): collagen type IV alpha [K06237]
  COL4A2 (123599731): collagen type IV alpha [K06237]
  COL4A1 (123599737): collagen type IV alpha [K06237]
  LAMA5 (123579889): laminin, alpha 3/5 [K06240]
  LAMA3 (123588273): laminin, alpha 3/5 [K06240]
  LAMA4 (123608876): laminin, alpha 4 [K06241]
  LAMB2 (123607459): laminin, beta 2 [K06243]
  LAMB3 (123584819): laminin, beta 3 [K06244]
  LAMB4 (123606283): laminin, beta 4 [K06245]
  LAMC2 (123584945): laminin, gamma 2 [K06246]
  LAMC3 (123593066): laminin, gamma 3 [K06247]
  ITGA2B (123603824): (RefSeq) integrin alpha-IIb [K06476]
  ITGA2 (123576841): (RefSeq) integrin alpha-2 [K06481]
  ITGA3 (123603485): (RefSeq) integrin alpha-3 isoform X1 [K06482]
  ITGA6 (123599080): (RefSeq) integrin alpha-6 isoform X1 [K06485]
  ITGAV (123599190): (RefSeq) integrin alpha-V [K06487]
  RB1 (123597328): retinoblastoma-associated protein [K06618]
  E2F3 (123607971): transcription factor E2F3 [K06620]
  CDKN1B (123591349): cyclin-dependent kinase inhibitor 1B [K06624]
  CDKN1A (123608290): cyclin-dependent kinase inhibitor 1A [K06625]
  CCNE1 (123579077): G1/S-specific cyclin-E1 [K06626]
  CCNE2 (123585752): G1/S-specific cyclin-E1 [K06626]
  IKBKB (123588320): inhibitor of nuclear factor kappa-B kinase subunit beta [K07209; EC 2.7.11.10]
  IKBKG (123594797): inhibitor of nuclear factor kappa-B kinase subunit gamma [K07210]
  RXRA (123593597): retinoid X receptor alpha [K08524]
  RXRB (123608225): retinoid X receptor beta [K08525]
  RXRG (123586346): retinoid X receptor gamma [K08526]
  RARB (123575705): retinoic acid receptor beta [K08528]
  123596914: cytochrome c, testis-specific-like [K08738]
  E2F2 (123597367): transcription factor E2F2 [K09389]
  TRAF4 (123603247): TNF receptor-associated factor 4 [K09848]
  TRAF5 (123584845): TNF receptor-associated factor 5 [K09849]
  DDB2 (123601655): DNA damage-binding protein 2 [K10140]
  ZBTB17 (123597239): zinc finger and BTB domain-containing protein 17 [K10500]
  PTGS2 (123584985): prostaglandin-endoperoxide synthase 2 [K11987; EC 1.14.99.1]
  NOS2 (123603284): nitric-oxide synthase, inducible [K13241; EC 1.14.13.39]
  BAK1 (123608251): Bcl-2 homologous antagonist/killer [K14021]
  123602233: baculoviral IAP repeat-containing protein 2/3 [K16060]
  BIRC2 (123602235): baculoviral IAP repeat-containing protein 2/3 [K16060]
  BIRC7 (123579871): baculoviral IAP repeat-containing protein 7/8 [K16061]
  E2F1 (123580295): transcription factor E2F1 [K17454]
